Carbon fixation in photosynthetic organisms - Blautia argi
KEGG pathway blau00710
Organism: Blautia argi (Prokaryotes > Bacteria > Clostridia > Blautia)
The steps and any description are KEGG's general ones. This genome's genes are matched to them by orthology.
Class: Metabolism > Energy metabolism

[Reductive pentose phosphate cycle (Calvin cycle) (module M00165, partly present)]
1) CO2 + D-Ribulose 1,5-bisphosphate => 3-Phospho-D-glycerate. Reaction R00024. No gene is listed for this step.
2) 3-Phospho-D-glycerate => 3-Phospho-D-glyceroyl phosphate. ATP + 3-Phospho-D-glycerate <=> ADP + 3-Phospho-D-glyceroyl phosphate (R01512, EC 2.7.2.3). Catalysed by phosphoglycerate kinase: pgk (DQQ01_06195).
3) 3-Phospho-D-glyceroyl phosphate => D-Glyceraldehyde 3-phosphate. D-Glyceraldehyde 3-phosphate + Orthophosphate + NAD+ <=> 3-Phospho-D-glyceroyl phosphate + NADH + H+ (R01061, EC 1.2.1.12). Catalysed by glyceraldehyde 3-phosphate dehydrogenase (phosphorylating): gap (DQQ01_06190).
4) D-Glyceraldehyde 3-phosphate <=> Glycerone phosphate (R01015, EC 5.3.1.1). Catalysed by triosephosphate isomerase (TIM): DQQ01_06200, DQQ01_12005.
5) D-Glyceraldehyde 3-phosphate + Glycerone phosphate => D-Fructose 1,6-bisphosphate. D-Fructose 1,6-bisphosphate <=> Glycerone phosphate + D-Glyceraldehyde 3-phosphate (R01068, EC 4.1.2.13). Catalysed by fructose-bisphosphate aldolase, class II: fba (DQQ01_10975), DQQ01_12030.
6) D-Fructose 1,6-bisphosphate => D-Fructose 6-phosphate. Reaction R00762. No gene is listed for this step.
7) D-Fructose 6-phosphate + D-Glyceraldehyde 3-phosphate <=> D-Erythrose 4-phosphate + D-Xylulose 5-phosphate (R01067, EC 2.2.1.1). Catalysed by transketolase: DQQ01_14210, DQQ01_14215.
8) D-Erythrose 4-phosphate + Glycerone phosphate => Sedoheptulose 1,7-bisphosphate. Sedoheptulose 1,7-bisphosphate <=> Glycerone phosphate + D-Erythrose 4-phosphate (R01829, EC 4.1.2.13). Catalysed by fructose-bisphosphate aldolase, class II: fba, DQQ01_12030.
9) From the product of step 7: D-Erythrose 4-phosphate + D-Fructose 6-phosphate => Sedoheptulose 7-phosphate + D-Glyceraldehyde 3-phosphate. Sedoheptulose 7-phosphate + D-Glyceraldehyde 3-phosphate <=> D-Erythrose 4-phosphate + D-Fructose 6-phosphate (R08575, EC 2.2.1.2). Catalysed by transaldolase: fsa (DQQ01_14220).
10) From the product of step 8: Sedoheptulose 1,7-bisphosphate => Sedoheptulose 7-phosphate. Reaction R01845. No gene is listed for this step.
11) Sedoheptulose 7-phosphate + D-Glyceraldehyde 3-phosphate <=> D-Ribose 5-phosphate + D-Xylulose 5-phosphate (R01641, EC 2.2.1.1). Catalysed by transketolase: DQQ01_14210, DQQ01_14215.
12) D-Ribose 5-phosphate <=> D-Ribulose 5-phosphate (R01056, EC 5.3.1.6). Catalysed by ribose 5-phosphate isomerase B: rpiB (DQQ01_02165).
13) From the product of step 11: D-Xylulose 5-phosphate => D-Ribulose 5-phosphate. D-Ribulose 5-phosphate <=> D-Xylulose 5-phosphate (R01529, EC 5.1.3.1). Catalysed by ribulose-phosphate 3-epimerase: DQQ01_05040.
14) D-Ribulose 5-phosphate => D-Ribulose 1,5-bisphosphate. Reaction R01523. No gene is listed for this step.

[Further reactions]
* Oxaloacetate => Phosphoenolpyruvate. ATP + Oxaloacetate <=> ADP + Phosphoenolpyruvate + CO2 (R00341, EC 4.1.1.49). Catalysed by phosphoenolpyruvate carboxykinase (ATP): pckA (DQQ01_10600).
